Organism: Synchytrium microbalum. Proteins placed by automatic annotation (unreviewed entries).

Sub-pathway: glycerone phosphate from glycerol (oxidative route)
Step 2 of 2: glycerone kinase (EC 2.7.1.29); triokinase (EC 2.7.1.28). Genes: SmJEL517_g03941 (A0A507C066)
  dihydroxyacetone + ATP = dihydroxyacetone phosphate + ADP + H(+) [RHEA:15773]
  D-glyceraldehyde + ATP = D-glyceraldehyde 3-phosphate + ADP + H(+) [RHEA:13941]

Pathway: glycerol fermentation (polyol metabolism) in Synchytrium microbalum.
